Organism: Bradyrhizobium stylosanthis. Proteins placed by automatic annotation (unreviewed entries).

Sub-pathway: (S)-malate from isocitrate
Step 2 of 2: malate synthase (EC 2.3.3.9). Genes: glcB (FBZ96_10986, A0A560D919)
  glyoxylate + acetyl-CoA + H2O = (S)-malate + CoA + H(+) [RHEA:18181]

Pathway: glyoxylate cycle (carbohydrate metabolism) in Bradyrhizobium stylosanthis.
